S-methyl-5'-thioadenosine degradation I

Organism: Zea mays HP301
Source: MaizeGDB_E2P2_HP301 E2P2 pathway table (computationally predicted pathway/genome database)

Identifier: PWY-6754
Pathway class: S-methyl-5'-thioadenosine Degradation
Part of: L-methionine salvage cycle II (plants)
Linked pathways: S-methyl-5'-thioadenosine -> spermine biosynthesis -> spermidine biosynthesis I
Evidence in the reference record: experimental
References: PMID 15557090

Summary (from the reference record of this pathway):
General Background S-methyl-5'-thioadenosine (MTA) is a side product in the biosynthesis of several important compounds. An important case is polyamine synthesis, where L-methionine is consumed through the utilization of S-adenosyl-L-methionine (SAM) in a reaction that releases MTA (see the pathway superpathway of polyamine biosynthesis II). MTA is a strong inhibitor of polyamine biosynthesis and transmethylation reactions, and its concentration needs to be tightly regulated. Another example is found in the pathogen Pseudomonas aeruginosa, where MTA is a by product in the synthesis of the autoinducer compounds PAI-1 and PAI-2 (see autoinducer AI-1 biosynthesis). To ensure that the pathways that produce MTA as a byproduct are not blocked, the organism must remove this compound. The most common way of achieving it is through the methionine salvage pathway, in which MTA is recycled through a series of reactions back to AMP and L-methionine. While the methionine salvage pathway is widely conserved, its initial steps, converting MTA to S-methyl-5-thio-α-D-ribose 1-phosphate, differ among microorganisms and plants (such as the bacteria Klebsiella pneumoniae [PMID 8694776] and Bacillus subtilis [PMID 12022921]), protozoans (such as Giardia intestinalis and Plasmodium falciparum [PMID 2854458]) and mammalian cells. The different routes employed by these organisms are described in the different pathways under S-methyl-5'-thioadenosine Degradation. About This Pathway This pathway is found mostly in bacteria and plants. In it MTA is degraded to S-methyl-5-thio-α-D-ribose 1-phosphate (MTRP) in two steps; MTA is initially cleaved to adenine and S-methyl-5-thio-D-ribose (MTR) by 5'-methylthioadenosine nucleosidase, followed by phosphorylation of MTR to MTRP by 5'-methylthioribose kinase.

Steps:
1. S-methyl-5'-thioadenosine + H2O => 5-(methylsulfanyl)-D-ribose + adenine (EC 3.2.2.9, 3.2.2.16; METHYLTHIOADENOSINE-NUCLEOSIDASE-RXN)
   enzyme: adenosylhomocysteine nucleosidase, encoded by Zm00027ab037100, Zm00027ab119660, Zm00027ab177520, Zm00027ab383950
2. ATP + 5-(methylsulfanyl)-D-ribose => H+ + ADP + S-methyl-5-thio-α-D-ribose 1-phosphate (EC 2.7.1.100; 5-METHYLTHIORIBOSE-KINASE-RXN)
   enzyme: S-methyl-5-thioribose kinase, encoded by Zm00027ab439720

Genes (5): Zm00027ab037100, Zm00027ab119660, Zm00027ab177520, Zm00027ab383950, Zm00027ab439720
